Lysine biosynthesis in Amphritea atlantica JCM 14776

Genome GCF_024347255.1 (Gammaproteobacteria); 9 of 12 orthologous groups present.

- MetL1, Aspartate kinase (COG0527; EC 2.7.2.4): OCU43_RS02930 (WP_091360509.1, 411 aa), OCU43_RS13505 (WP_091356114.1, 485 aa)
- Asd, Aspartate-semialdehyde dehydrogenase (COG0136; EC 1.2.1.11): OCU43_RS12150 (WP_091356234.1, 371 aa)
- DapA, 4-hydroxy-tetrahydrodipicolinate synthase (COG0329; EC 4.3.3.7): OCU43_RS01860 (WP_091355055.1, 306 aa), OCU43_RS09885 (WP_091358605.1, 291 aa), OCU43_RS20945 (WP_091360467.1, 290 aa)
- DapB, 4-hydroxy-tetrahydrodipicolinate reductase (COG0289; EC 1.17.1.8): OCU43_RS02005 (WP_175483447.1, 268 aa)
- DapD, Tetrahydrodipicolinate N-succinyltransferase (COG2171; EC 2.3.1.117): OCU43_RS19195 (WP_091361097.1, 343 aa)
- DapF, Diaminopimelate epimerase (COG0253; EC 5.1.1.7): OCU43_RS19790 (WP_091360245.1, 383 aa), OCU43_RS21330 (WP_091360340.1, 276 aa)
- LysA, Diaminopimelate decarboxylase (COG0019; EC 4.1.1.20): OCU43_RS13260 (WP_205210285.1, 385 aa), OCU43_RS21335 (WP_091360338.1, 416 aa)
- ARO8, 2-aminoadipate aminotransferase (COG1167; EC 2.6.1.39): OCU43_RS01440 (WP_091354855.1, 444 aa), OCU43_RS11470 (WP_091358785.1, 379 aa), OCU43_RS13275 (WP_091355998.1, 477 aa), OCU43_RS14165 (WP_245756537.1, 496 aa), OCU43_RS16675 (WP_091359475.1, 469 aa)
- LysX, LysW-2-aminoadipate ligase (COG0189; EC 6.3.2.43): OCU43_RS01795 (WP_091355023.1, 482 aa), OCU43_RS11890 (WP_091355352.1, 305 aa), OCU43_RS13150 (WP_217647406.1, 301 aa), OCU43_RS21200 (WP_091360384.1, 320 aa)
Not found in this genome: AbgB (COG1473), Lys2b (COG3320), Saccharopine reductase (COG1748)
